One subsystem of EMBL GEMs Vibrio vulnificus CECT 4999, a genome-scale metabolic model of Vibrio vulnificus CECT 4999: 6 reactions and 7 genes.
The model file names no subsystems; reactions are grouped by the subsystem or pathway that their identifiers have in BiGG, VMH, KEGG or MetaCyc, so a group may be only a fragment of its pathway.

- 3-(4-Hydroxyphenyl)pyruvate + O2 => CO2 + Homogentisate in the cytosol. 4 Hydroxyphenylpyruvateoxygen oxidoreductase (EC 1.13.11.27), encoded by WP_039449410.1.
- O2 + Homogentisate => H+ + 4 Maleylacetoacetate in the cytosol. Homogentisateoxygen 1 2 oxidoreductase  decyclizing (EC 1.13.11.5), encoded by WP_017422177.1.
- 4 Maleylacetoacetate => 4 Fumarylacetoacetate in the cytosol. Maleylacetoacetate isomerase (EC 5.2.1.2), encoded by WP_039449408.1.
- H2O + 4 Fumarylacetoacetate => Acetoacetate + Fumarate + H+ in the cytosol. Fumarylacetoacetase (EC 3.7.1.2), no gene assigned.
- 2-Hydroxyhepta-2-4-dienedioate <=> 2-Oxohept-3-ene-1,7-dioate in the cytosol. 2-hydroxyhepta-2,4-diene-1,7-dioate isomerase, encoded by WP_039448482.1 or WP_039448484.1 or WP_039451710.1.
- H2O + 2-Oxohept-3-ene-1,7-dioate => 2,4-Dihydroxyhept-2-enedioate in the cytosol. 2-oxo-hept-3-ene-1,7-dioate hydratase (EC 4.2.1.-), encoded by WP_039448478.1.

Genes: WP_039449410.1, WP_017422177.1, WP_039448482.1, WP_039448484.1, WP_039451710.1, WP_039449408.1, WP_039448478.1

Subsystem: Tyrosine metabolism